Protein translocation > peroxisome
Zea mays, MapMan bin assignment (PLAZA 5.0)

Identifier: 23.4
Parent bin: Protein translocation
Child terms with annotated genes: Protein translocation > peroxisome > importomer translocation system (23); Protein translocation > peroxisome > PEX19 insertion system (5)

Protein translocation > peroxisome > importomer translocation system (23):
LOC100191299 LOC100191477 LOC100191818 LOC100193229 LOC100193948 LOC100194278 LOC100274236 LOC100276098 LOC100276371 LOC100276441 LOC100282993 LOC100283272 LOC100283640 LOC100283823 LOC100284000 LOC100384040 LOC103645998 LOC103653276 LOC103654476 LOC109939987 Zm00001eb046420 Zm00001eb072100 Zm00001eb185480

Protein translocation > peroxisome > PEX19 insertion system (5):
LOC100282867, LOC100192524, LOC100303903, LOC100273992, Zm00001eb375900
